Isoleucine, leucine, valine biosynthesis in Halotalea alkalilenta IHB B 13600

Genome GCF_001648175.1 (Gammaproteobacteria); 11 of 11 orthologous groups present.

- IlvA, Threonine deaminase (COG1171; EC 4.3.1.19): A5892_RS03370 (WP_082890240.1, 513 aa)
- IlvB, Acetolactate synthase large subunit (COG0028; EC 2.2.1.6): A5892_RS03510 (WP_064121620.1, 576 aa), A5892_RS06780 (WP_064124352.1, 562 aa), A5892_RS19100 (WP_064124130.1, 577 aa)
- IlvH, Acetolactate synthase small subunit (COG0440; EC 2.2.1.6): A5892_RS19095 (WP_064124129.1, 163 aa)
- IlvC, Ketol-acid reductoisomerase (COG0059; EC 1.1.1.86): A5892_RS08235 (WP_064122400.1, 290 aa), A5892_RS19090 (WP_064124636.1, 338 aa)
- IlvD, Dihydroxyacid dehydratase (COG0129; EC 4.2.1.9): A5892_RS04635 (WP_064121806.1, 623 aa), A5892_RS16755 (WP_064123762.1, 616 aa)
- LeuA, Isopropylmalate synthase (COG0119; EC 2.3.3.13): A5892_RS07475 (WP_064124362.1, 560 aa), A5892_RS13030 (WP_064123172.1, 567 aa)
- LeuC, 3-isopropylmalate dehydratase large subunit (COG0065; EC 4.2.1.33): A5892_RS10240 (WP_064122718.1, 483 aa)
- LeuD, 3-isopropylmalate dehydratase small subunit (COG0066; EC 4.2.1.33): A5892_RS10245 (WP_064122719.1, 213 aa)
- IlvE, Branched-chain amino acid aminotransferase (COG0115; EC 2.6.1.42): A5892_RS05635 (WP_064121968.1, 340 aa), A5892_RS11210 (WP_223302638.1, 260 aa)
- AspB, Alanine aminotransferase (COG0436; EC 2.6.1.2): A5892_RS04380 (WP_064121765.1, 400 aa), A5892_RS07815 (WP_064122331.1, 401 aa), A5892_RS09515 (WP_064122597.1, 404 aa), A5892_RS12410 (WP_064123065.1, 402 aa), A5892_RS15290 (WP_064123514.1, 404 aa), A5892_RS16480 (WP_223302713.1, 402 aa), A5892_RS17190 (WP_064123832.1, 401 aa)
- TyrB, Aromatic amino acid transferase (COG1448; EC 2.6.1.57): A5892_RS10310 (WP_064122731.1, 396 aa)
